EMBL GEMs Clostridium cellulosi: Mannan Metabolism
Organism: Clostridium cellulosi
3 reactions and 1 gene.
The model file names no subsystems; reactions are grouped by the subsystem or pathway that their identifiers have in BiGG, VMH, KEGG or MetaCyc, so a group may be only a fragment of its pathway.

- 149 H2O + Galactomannan (n=600 repeat units mannose, alpha-1,4 man) -> 150 Galactomannan(n=4 repeat units mannose, alpha-1,4 man) in the extracellular space. Hydrolysis of galactomannan (extracellular), encoded by WP_084228808.1.
- 99 H2O + Galactomannan (n=600 repeat units mannose, alpha-1,4 man) -> 100 Galactomannan(n=6 repeat units mannose, alpha-1,4 man) in the extracellular space. Hydrolysis of galactomannan (extracellular), encoded by WP_084228808.1.
- 124 H2O + Galactomannan (n=600 repeat units mannose, alpha-1,4 man) -> 75 Galactomannan(n=4 repeat units mannose, alpha-1,4 man) + 50 Galactomannan(n=6 repeat units mannose, alpha-1,4 man) in the extracellular space. Hydrolysis of galactomannan (extracellular), encoded by WP_084228808.1.